S-adenosylmethioninamine biosynthesis in Fusarium flagelliforme

Class: Amine and polyamine biosynthesis. Proteins placed by automatic annotation (unreviewed entries).

Other members. Genes: FIE12Z_2593 (A0A395MZG1)
